D-myo-inositol-5-phosphate metabolism

Organism: Brassica oleracea var. capitata
Source: Boleracea_capitataCyc enzyme list, placed on PMN pathways by enzyme name (computationally predicted pathway/genome database)

Reactions in order:
1. a 1-phosphatidyl-1D-myo-inositol 4,5-bisphosphate + H2O => a 1-phosphatidyl-1D-myo-inositol 5-phosphate + phosphate (EC 3.1.3.78; RXN-9779)
   no enzyme is linked to this step in the database
   follows step 3
2. 1-phosphatidyl-1D-myo-inositol 3,5-bisphosphate + H2O => a 1-phosphatidyl-1D-myo-inositol 5-phosphate + phosphate (EC 3.1.3.95; RXN-10958)
   enzyme: phosphatidylinositol-3,5-bisphosphate 3-phosphatase, encoded by Bol023143, Bol024446
3. a 1-phosphatidyl-1D-myo-inositol 5-phosphate + ATP => a 1-phosphatidyl-1D-myo-inositol 4,5-bisphosphate + ADP + H+ (EC 2.7.1.149; 2.7.1.149-RXN)
   no enzyme is linked to this step in the database
   follows step 1
4. a 1-phosphatidyl-1D-myo-inositol 4,5-bisphosphate + H2O => a 1,2-diacyl-sn-glycerol + D-myo-inositol (1,4,5)-trisphosphate + H+ (EC 3.1.4.11; 3.1.4.11-RXN)
   enzyme: 1-phosphatidylinositol-4,5-bisphosphate phosphodiesterase, encoded by Bol023035, Bol025387, Bol045439, Bol040355, Bol025963, Bol020465, Bol016871, Bol016872, Bol016873, Bol010377, Bol015527, Bol015529

Genes (14): Bol023143, Bol024446, Bol023035, Bol025387, Bol045439, Bol040355, Bol025963, Bol020465, Bol016871, Bol016872, Bol016873, Bol010377, Bol015527, Bol015529

Identifier: PWY-6367
Pathway class: Cyclitol Biosynthesis; Phospholipid Biosynthesis
Linked pathways: 1-phosphatidyl-1D-myo-inositol 3,5-bisphosphate -> 3-phosphoinositide biosynthesis; D-myo-inositol (1,4,5)-trisphosphate -> D-myo-inositol (1,4,5)-trisphosphate degradation -> D-myo-inositol (1,3,4)-trisphosphate biosynthesis
Evidence in the reference record: experimental
References: PMID 18774718

Summary (from the reference record of this pathway):
General Background myo-Inositol-containing phospholipids play an important role in the control of cellular functions within eukaryotic cells, being part of the intracellular signal transductions pathways from various regulators, including hormones, neurotransmitters, growth factors, and serum [PMID 164246]. When these regulators interact with their receptors in cell membranes, they induce the hydrolysis of certain phosphoinositides to produce second messenger molecules. phosphatidylinositol 5-phosphate was discovered in 1997 in mammalian fibroblasts as a source for phosphatidylinositol 4,5-bisphosphate [PMID 9367159], and is still considered the least-characterized member of the phosphoinositol family. It is believed to play a role as a regulator of membrane trafficking [PMID 18774718]. The best established pathway for the synthesis of phosphatidylinositol 5-phosphate is the dephosphorylation of 1-phosphatidyl-1D-myo-inositol 3,5-bisphosphate, catalyzed by a number of myotubularin-related phosphatases, such as MTMR3 [PMID 11676921] and MTMR14 [PMID 17008356]. Another source for the compound is the removal of the 4-phosphate group from a 1-phosphatidyl-1D-myo-inositol 4,5-bisphosphate by either of two dedicated phsphatases, encoded by TMEM55A and TMEM55B [PMID 16365287]. It has been shown that phosphatidylinositol 5-phosphate is phosphorylated to a 1-phosphatidyl-1D-myo-inositol 4,5-bisphosphate by phosphatidylinositol-5-phosphate 4-kinase, encoded by PIP4K2A [PMID 9367159]. However, the concentration of phosphatidylinositol 5-phosphate in the cell is very low (about 2% of phosphatidylinositol 4-phosphate), and thus it is unlikely that its main role is as a source of a 1-phosphatidyl-1D-myo-inositol 4,5-bisphosphate biosynthesis. However, the exact role of this compound in the cell is still unknown.
